UDP-alpha-D-glucuronate biosynthesis in Pseudidiomarina woesei

Class: Nucleotide-sugar biosynthesis. Proteins placed by automatic annotation (unreviewed entries).

Sub-pathway: UDP-alpha-D-glucuronate from UDP-alpha-D-glucose
Step 1 of 1: UDP-glucose 6-dehydrogenase (EC 1.1.1.22). Genes: Ga0061064_1493 (A0A0K6H6I9)
  UDP-alpha-D-glucose + 2 NAD(+) + H2O = UDP-alpha-D-glucuronate + 2 NADH + 3 H(+) [RHEA:23596]
